Protein modification > phosphorylation > TKL protein kinase superfamily > URK kinase families
Carpinus fangiana, MapMan bin assignment (PLAZA 5.0)

Identifier: 18.4.1.29
Parent bin: Protein modification > phosphorylation > TKL protein kinase superfamily
Child terms with annotated genes: Protein modification > phosphorylation > TKL protein kinase superfamily > URK kinase families > protein kinase (URK-1) (1); Protein modification > phosphorylation > TKL protein kinase superfamily > URK kinase families > protein kinase (URK-3) (1)

Protein modification > phosphorylation > TKL protein kinase superfamily > URK kinase families > protein kinase (URK-1) (1):
- Cfa004535

Protein modification > phosphorylation > TKL protein kinase superfamily > URK kinase families > protein kinase (URK-3) (1):
- Cfa003722
